L-glutamate biosynthesis IV

Organism: Phyllostachys edulis
Source: MosobambooCyc enzyme list, placed on PMN pathways by enzyme name (computationally predicted pathway/genome database)

Identifier: GLUGLNSYN-PWY
Synonyms: L-glutamate biosynthesis from L-glutamine
Pathway class: L-glutamate Biosynthesis
Part of: ammonia assimilation cycle I
Linked pathways: L-glutamine -> L-glutamine biosynthesis I
Evidence in the reference record: author statement, computational

Summary (from the reference record of this pathway):
Glutamate synthase (glutamine-oxoglutarate aminotransferase, GOGAT) is an important enzyme involved in ammonia (nitrogen) assimilation. Arabidopsis, like many other plants, has both NADH-dependent and Ferredoxin-dependent GOGAT (Fd-GOGAT). The ferredoxin-dependent GOGAT is the predominant form found in Arabidopsis (glutamate biosynthesis V).

Steps:
1. L-glutamine + 2-oxoglutarate + NADH + H+ => 2 L-glutamate + NAD+ (EC 1.4.1.14; GLUTAMATE-SYNTHASE-NADH-RXN)
   enzyme: glutamate synthase, encoded by PH02Gene00131, PH02Gene20418, PH02Gene18407, PH02Gene08783, PH02Gene45007, PH02Gene01414, PH02Gene02758, PH02Gene36458

Genes (8): PH02Gene00131, PH02Gene20418, PH02Gene18407, PH02Gene08783, PH02Gene45007, PH02Gene01414, PH02Gene02758, PH02Gene36458
